Methionine and cysteine metabolism in Corynebacteriumruchotii NCTC10254
Subsystem of AGORA2 Corynebacteriumruchotii NCTC10254, a genome-scale metabolic model of Corynebacteriumruchotii NCTC10254, version 2.01. It holds 18 reactions and 13 genes.
Reactions are grouped by the subsystem they have in other AGORA2 strains.

1. Adenosylhomocysteinase (AHC), EC 3.3.1.1
   S-Adenosyl-L-homocysteine + H2O ⇌ Adenosine + L-homocysteine  (cytoplasm)
   Genes: DR045_RS01135
   MetaNetX MNXR578

2. O-Acetyl-L-homoserine acetate-lyase (AHSERL3), EC 2.5.1.49
   O-Acetyl-L-homoserine + Reduced thioredoxin + thiosulfate(2-) ⇌ Acetate + H+ + L-homocysteine + Sulfite + Oxidized thioredoxin  (cytoplasm)
   Genes: DR045_RS01540
   MetaNetX MNXR93985

3. cysteine synthase (Thiosulfate) (CYSS3r), EC 2.5.1.47
   O-Acetyl-L-serine + Reduced thioredoxin + thiosulfate(2-) ⇌ Acetate + L-cysteine + H+ + Sulfite + Oxidized thioredoxin  (cytoplasm)
   Genes: DR045_RS06010
   MetaNetX MNXR82091

4. O-Acetyl-L-homoserine succinate-lyase (adding cysteine) (METB1), EC 2.5.1.48
   O-Acetyl-L-homoserine + L-cysteine → Acetate + L-cystathionine + H+  (cytoplasm)
   Genes: DR045_RS12335
   MetaNetX MNXR79604

5. cystathionine b-lyase (CYSTL), EC 4.4.1.8
   L-cystathionine + H2O → L-homocysteine + Ammonium + Pyruvate  (cytoplasm)
   Genes: DR045_RS05565
   MetaNetX MNXR93712

6. 5-MethyltetrahydrofolateL-homocysteine S-methyltransferase (METSr), EC 2.1.1.13
   5-Methyltetrahydrofolate + L-homocysteine ⇌ H+ + L-methionine + 5,6,7,8-Tetrahydrofolate  (cytoplasm)
   Genes: DR045_RS09755
   MetaNetX MNXR3495

7. Methionine Adenosyltransferase (METAT), EC 2.5.1.6
   ATP + H2O + L-methionine → S-Adenosyl-L-methionine + phosphate + Diphosphate  (cytoplasm)
   Genes: DR045_RS08455
   Rhea 21083; KEGG R00177; MetaNetX MNXR101407

8. L-methionine-S-oxide reductase, reversible (METSOXR1r), EC 1.8.4.13, 1.8.4.14
   L-Methionine Sulfoxide + Reduced thioredoxin ⇌ H2O + L-methionine + Oxidized thioredoxin  (cytoplasm)
   Genes: DR045_RS00660
   MetaNetX MNXR83306

9. O-succinylhomoserine lyase reversible (SHSL1r), EC 4.2.99.9
   L-cysteine + O-Succinyl-L-homoserine ⇌ L-cystathionine + H+ + Succinate  (cytoplasm)
   Genes: DR045_RS12335
   MetaNetX MNXR15065

10. S-adenosylhomocysteine nucleosidase reversible (AHCYSNS_r), EC 3.2.2.9
   S-Adenosyl-L-homocysteine + H2O ⇌ Adenine + S-Ribosyl-L-homocysteine  (cytoplasm)
   Genes: DR045_RS07855 and DR045_RS07855
   MetaNetX MNXR579

11. homoserine O-trans-acetylase (HSERTA), EC 2.3.1.31
   Acetyl-CoA + L-homoserine ⇌ O-Acetyl-L-homoserine + CoA  (cytoplasm)
   Genes: DR045_RS01565
   MetaNetX MNXR3046

12. O-acetylhomoserine (thiol)-lyase (AHSERL2), EC 2.5.1.49
   O-Acetyl-L-homoserine + Hydrogen sulfide → Acetate + H+ + L-homocysteine  (cytoplasm)
   Genes: DR045_RS01540
   MetaNetX MNXR30666

13. RE3009C
   Phosphoadenosine phosphosulfate + Reduced thioredoxin → 2 H+ + adenosine 3,5-bismonophosphate(4-) + Sulfite + Oxidized thioredoxin  (cytoplasm)
   Genes: DR045_RS07835 and DR045_RS07835
   MetaNetX MNXR83571

14. Serine acetyltransferase (EC 2.3.1.30) (SERATi)
   Acetyl-CoA + L-serine → O-Acetyl-L-serine + CoA  (cytoplasm)
   Genes: DR045_RS06005
   MetaNetX MNXR4808

15. cysteine synthase (CYSS), EC 2.5.1.47
   O-Acetyl-L-serine + Hydrogen sulfide → Acetate + L-cysteine + H+  (cytoplasm)
   Genes: DR045_RS06010
   MetaNetX MNXR30965

16. O-succinylhomoserine lyase (H2S), irreversible (SHSL2), EC 4.2.99.9
   Hydrogen sulfide + O-Succinyl-L-homoserine → H+ + L-homocysteine + Succinate  (cytoplasm)
   Genes: DR045_RS01540
   MetaNetX MNXR32404

17. O-succinylhomoserine lyase (elimination) (SHSL4)
   H2O + O-Succinyl-L-homoserine → 2-Oxobutanoate + H+ + Ammonium + Succinate  (cytoplasm)
   Genes: DR045_RS12335

18. L-Serine Ammonia-Lyase Ec:4.3.1.17 (r0060)
   L-serine → Ammonium + Pyruvate  (cytoplasm)
   Genes: DR045_RS08715 and DR045_RS08715
   MetaNetX MNXR84190

Genes: DR045_RS01135, DR045_RS07855, DR045_RS01540, DR045_RS06010, DR045_RS05565, DR045_RS01565, DR045_RS08455, DR045_RS12335, DR045_RS00660, DR045_RS09755, DR045_RS07835, DR045_RS06005, DR045_RS08715